Pathway: RNA degradation - Oncorhynchus tshawytscha (Chinook salmon)
KEGG pathway otw03018
Organism: Oncorhynchus tshawytscha (Chinook salmon) (Eukaryotes > Animals > Fishes > other Teleostei)
Genes are placed on KEGG's reference pathway by orthology. The organism may not use every step.
Class: Genetic Information Processing > Folding, sorting and degradation

## Interactions and regulation (reference wiring, genes placed by orthology)
  Key: -> activation, -| inhibition, => induced expression, =| repressed expression, --- binding, -+- dissociation, ..> indirect effect, -/- lost interaction, ... state change.
  pan2/112215219 [PAN2] --- pan3/112227492 [PAN3]
  pabpc1l group (pabpc1l, 112236199 [PABPC], 112240016 [PABPC], 112245278 [PABPC], 112256600 [PABPC], 112261932 [PABPC], 112266556 [PABPC]) --- btg4 group (btg4, btg3, 112222276 [TOB], 112222757 [TOB], 112224381 [TOB], 112226149 [TOB], 112226937 [TOB], 112233935 [TOB], si:dkey-42i9.4, 112235713 [TOB], 112239216 [TOB], 112244797 [TOB], 112245082 [TOB], 112247405 [TOB], 112254861 [TOB], 112258806 [TOB], 121843604 [TOB])
  pabpc1l group -> pan3/112227492 [PAN3] (binding/association)
  pabpc1l group -> cnot7/cnot8/112228553 [CNOT7_8]

## Genes
  112215241: ATP-dependent 6-phosphofructokinase, muscle type-like [K00850; EC 2.7.1.11]
  pfkpa (112215578): ATP-dependent 6-phosphofructokinase, platelet type isoform X2 [K00850; EC 2.7.1.11]
  pfkmb (112217659): phosphofructokinase, muscle b [K00850; EC 2.7.1.11]
  112221653: ATP-dependent 6-phosphofructokinase, muscle type [K00850; EC 2.7.1.11]
  pfkla (112225685): ATP-dependent 6-phosphofructokinase, liver type isoform X1 [K00850; EC 2.7.1.11]
  112226989: ATP-dependent 6-phosphofructokinase, platelet type isoform X1 [K00850; EC 2.7.1.11]
  112254591: ATP-dependent 6-phosphofructokinase, muscle type-like [K00850; EC 2.7.1.11]
  112260420: ATP-dependent 6-phosphofructokinase, platelet type isoform X1 [K00850; EC 2.7.1.11]
  112253127: polyribonucleotide nucleotidyltransferase 1, mitochondrial isoform X1 [K00962; EC 2.7.7.8]
  112255406: polyribonucleotide nucleotidyltransferase 1, mitochondrial [K00962; EC 2.7.7.8]
  112237911: poly(A)-specific ribonuclease PARN [K01148; EC 3.1.13.4]
  112238771: poly(A)-specific ribonuclease PARN [K01148; EC 3.1.13.4]
  eno1b (112215351): enolase 1b, (alpha) [K01689; EC 4.2.1.11]
  112216434: enolase-like isoform X1 [K01689; EC 4.2.1.11]
  112233275: gamma-enolase isoform X1 [K01689; EC 4.2.1.11]
  112237881: gamma-enolase [K01689; EC 4.2.1.11]
  112238319: enolase isoform X1 [K01689; EC 4.2.1.11]
  112242190: beta-enolase [K01689; EC 4.2.1.11]
  eno3 (112261943): beta-enolase [K01689; EC 4.2.1.11]
  112264817: gamma-enolase isoform X1 [K01689; EC 4.2.1.11]
  121841328: gamma-enolase-like [K01689; EC 4.2.1.11]
  112218827: terminal nucleotidyltransferase 4B isoform X1 [K03514; EC 2.7.7.19]
  tent4a (112229578): terminal nucleotidyltransferase 4A isoform X2 [K03514; EC 2.7.7.19]
  112249337: terminal nucleotidyltransferase 4B [K03514; EC 2.7.7.19]
  112249338: terminal nucleotidyltransferase 4B [K03514; EC 2.7.7.19]
  112252635: terminal nucleotidyltransferase 4B [K03514; EC 2.7.7.19]
  112264510: terminal nucleotidyltransferase 4A isoform X2 [K03514; EC 2.7.7.19]
  exosc9 (112239003): exosome complex component RRP45 [K03678]
  112219834: exosome complex component RRP4 [K03679]
  112230990: exosome complex component RRP4 [K03679]
  112220989: exosome complex component RRP40 [K03681]
  112220698: stress-70 protein, mitochondrial [K04043]
  112256039: stress-70 protein, mitochondrial [K04043]
  112225613: 60 kDa heat shock protein, mitochondrial [K04077; EC 5.6.1.7]
  112238140: 60 kDa heat shock protein, mitochondrial [K04077; EC 5.6.1.7]
  exosc1 (112263359): exosome complex component CSL4 isoform X1 [K07573]
  112218905: CCR4-NOT transcription complex subunit 4 isoform X1 [K10643; EC 2.3.2.27]
  112236361: CCR4-NOT transcription complex subunit 4-like [K10643; EC 2.3.2.27]
  112252695: CCR4-NOT transcription complex subunit 4 isoform X3 [K10643; EC 2.3.2.27]
  exosc4 (112226827): exosome complex component RRP41 [K11600]
  112215219: LOW QUALITY PROTEIN: PAN2-PAN3 deadenylation complex catalytic subunit PAN2-like [K12571; EC 3.1.13.4]
  pan2 (112221854): PAN2-PAN3 deadenylation complex catalytic subunit PAN2 [K12571; EC 3.1.13.4]
  pan3 (112215395): LOW QUALITY PROTEIN: PAN2-PAN3 deadenylation complex subunit PAN3 [K12572]
  112227492: LOW QUALITY PROTEIN: PAN2-PAN3 deadenylation complex subunit pan3 [K12572]
  112222504: CCR4-NOT transcription complex subunit 3-like isoform X1 [K12580]
  112229861: CCR4-NOT transcription complex subunit 3 isoform X1 [K12580]
  cnot3a (112234900): CCR4-NOT transcription complex subunit 3a isoform X1 [K12580]
  112264840: CCR4-NOT transcription complex subunit 3-like isoform X3 [K12580]
  112228553: CCR4-NOT transcription complex subunit 8 isoform X1 [K12581]
  cnot7 (112255974): CCR4-NOT transcription complex subunit 7 isoform X1 [K12581]
  cnot8 (112257893): CCR4-NOT transcription complex subunit 8 [K12581]
  dcps (112228342): m7GpppX diphosphatase [K12584; EC 3.6.1.59]
  dis3 (112237765): LOW QUALITY PROTEIN: exosome complex exonuclease RRP44 [K12585; EC 3.1.13.-]
  exosc8 (112230717): exosome complex component RRP43 [K12586]
  exosc6 (112218512): exosome complex component MTR3 [K12587]
  exosc7 (112264979): exosome complex component RRP42 [K12589]
  exosc5 (112238970): exosome complex component RRP46 [K12590]
  exosc10 (112216043): exosome component 10 [K12591; EC 3.1.13.-]
  c1d (112223354): nuclear nucleic acid-binding protein C1D [K12592]
  mphosph6 (112218832): M-phase phosphoprotein 6 [K12593]
  112239314: zinc finger CCHC domain-containing protein 7 isoform X1 [K12597]
  112256246: zinc finger CCHC domain-containing protein 7 isoform X1 [K12597]
  112219677: exosome RNA helicase MTR4 isoform X1 [K12598; EC 5.6.2.6]
  112257290: exosome RNA helicase MTR4 isoform X2 [K12598; EC 5.6.2.6]
  112229944: helicase SKI2W isoform X1 [K12599; EC 5.6.2.6]
  112264903: helicase SKI2W [K12599; EC 5.6.2.6]
  skic3 (112247141): tetratricopeptide repeat protein 37 [K12600]
  skic8 (112218322): WD repeat-containing protein 61 [K12602]
  112220758: CCR4-NOT transcription complex subunit 6 isoform X1 [K12603; EC 3.1.13.4]
  cnot6a (112229029): CCR4-NOT transcription complex subunit 6a [K12603; EC 3.1.13.4]
  112231409: CCR4-NOT transcription complex subunit 6 isoform X1 [K12603; EC 3.1.13.4]
  112240285: LOW QUALITY PROTEIN: CCR4-NOT transcription complex subunit 6-like [K12603; EC 3.1.13.4]
  cnot6b (112256084): CCR4-NOT transcription complex, subunit 6b isoform X1 [K12603; EC 3.1.13.4]
  112262514: CCR4-NOT transcription complex subunit 6-like isoform X1 [K12603; EC 3.1.13.4]
  112218788: CCR4-NOT transcription complex subunit 1 isoform X1 [K12604]
  cnot1 (112252588): CCR4-NOT transcription complex subunit 1 isoform X1 [K12604]
  112218184: CCR4-NOT transcription complex subunit 2-like isoform X1 [K12605]
  cnot2 (112226117): CCR4-NOT transcription complex subunit 2 isoform X1 [K12605]
  112240825: CCR4-NOT transcription complex subunit 2 [K12605]
  112225129: CCR4-NOT transcription complex subunit 9 [K12606]
  112253894: CCR4-NOT transcription complex subunit 9 isoform X1 [K12606]
  112266549: CCR4-NOT transcription complex subunit 9 isoform X1 [K12606]
  cnot10 (112243863): CCR4-NOT transcription complex subunit 10 isoform X3 [K12607]
  112215827: mRNA-decapping enzyme 1A isoform X1 [K12610; EC 3.-.-.-]
  112222122: mRNA-decapping enzyme 1A isoform X1 [K12610; EC 3.-.-.-]
  dcp1b (112241683): LOW QUALITY PROTEIN: mRNA-decapping enzyme 1B [K12611; EC 3.-.-.-]
  dcp2 (112219888): m7GpppN-mRNA hydrolase isoform X1 [K12613; EC 3.6.1.62]
  112226584: probable ATP-dependent RNA helicase ddx6 [K12614; EC 5.6.2.7]
  112230019: probable ATP-dependent RNA helicase ddx6 isoform X1 [K12614; EC 5.6.2.7]
  112235279: probable ATP-dependent RNA helicase ddx6 [K12614; EC 5.6.2.7]
  ddx6 (112237531): probable ATP-dependent RNA helicase ddx6 [K12614; EC 5.6.2.7]
  112264919: probable ATP-dependent RNA helicase ddx6 [K12614; EC 5.6.2.7]
  edc3 (112236254): enhancer of mRNA-decapping protein 3 [K12615]
  112249320: enhancer of mRNA-decapping protein 3 [K12615]
  112263840: enhancer of mRNA-decapping protein 3 [K12615]
  112218542: enhancer of mRNA-decapping protein 4 isoform X2 [K12616]
  edc4 (112252362): enhancer of mRNA-decapping protein 4 isoform X1 [K12616]
  112231723: protein PAT1 homolog 1 [K12617]
  112261415: protein PAT1 homolog 1 isoform X1 [K12617]
  xrn1 (112226368): 5'-3' exoribonuclease 1 isoform X1 [K12618; EC 3.1.13.-]
  112260391: 5'-3' exoribonuclease 1 isoform X1 [K12618; EC 3.1.13.-]
  112217472: 5'-3' exoribonuclease 2 [K12619; EC 3.1.13.-]
  112250005: 5'-3' exoribonuclease 2 isoform X1 [K12619; EC 3.1.13.-]
  112220116: U6 snRNA-associated Sm-like protein LSm1 [K12620]
  112248792: U6 snRNA-associated Sm-like protein LSm1 [K12620]
  112262619: U6 snRNA-associated Sm-like protein LSm1 [K12620]
  lsm2 (112251280): smx5 [K12621]
  lsm3 (112246288): snRNA-associated Sm-like protein LSm3 [K12622]
  112250733: U6 snRNA-associated Sm-like protein LSm4 [K12623]
  112252124: U6 snRNA-associated Sm-like protein LSm4 [K12623]
  112227870: U6 snRNA-associated Sm-like protein LSm5 [K12624]
  112236726: U6 snRNA-associated Sm-like protein LSm5 [K12624]
  112261280: U6 snRNA-associated Sm-like protein LSm6 [K12625]
  112262255: U6 snRNA-associated Sm-like protein LSm6 [K12625]
  112226581: U6 snRNA-associated Sm-like protein LSm7 [K12626]
  112260896: U6 snRNA-associated Sm-like protein LSm7 [K12626]
  lsm8 (112235260): LSM8 homolog, U6 small nuclear RNA associated [K12627]
  pabpc1l (112222273): polyadenylate-binding protein 1-like isoform X3 [K13126]
  112236199: polyadenylate-binding protein 1A [K13126]
  112240016: polyadenylate-binding protein 1A isoform X1 [K13126]
  112245278: E3 ubiquitin-protein ligase TRIM47 isoform X1 [K13126]
  112256600: polyadenylate-binding protein 4 [K13126]
  112261932: polyadenylate-binding protein 4 [K13126]
  112266556: polyadenylate-binding protein 1A-like [K13126]
  dhx36 (112266205): ATP-dependent DNA\/RNA helicase DHX36 isoform X1 [K14442; EC 5.6.2.6]
  112222276: protein BTG1 [K14443]
  112222757: maternal B9.15 protein-like [K14443]
  112224381: protein Tob1-like [K14443]
  112226149: protein Tob2 [K14443]
  112226937: protein BTG3-like [K14443]
  112233935: protein BTG1 [K14443]
  si:dkey-42i9.4 (112235143): protein BTG1 [K14443]
  112235713: LOW QUALITY PROTEIN: protein Tob1 [K14443]
  112239216: protein Tob1 [K14443]
  112244797: protein BTG2 [K14443]
  112245082: protein BTG3 [K14443]
  btg4 (112246337): protein BTG4 [K14443]
  112247405: protein BTG1 [K14443]
  112254861: protein BTG2 [K14443]
  btg3 (112257839): protein BTG3 [K14443]
  112258806: protein Tob2 [K14443]
  121843604: LOW QUALITY PROTEIN: maternal B9.10 protein-like [K14443]
  zgc:103759 (112224924): U8 snoRNA-decapping enzyme isoform X1 [K16855; EC 3.6.1.62, 3.6.1.64]
  dis3l (112238107): LOW QUALITY PROTEIN: DIS3-like exonuclease 1 [K18681; EC 3.1.13.-]
